A KEGG organism pathway
Organism: Anatilimnocola aggregata (Prokaryotes > Bacteria > Planctomycetota > Anatilimnocola)
Genes are placed on KEGG's reference pathway by orthology. The organism may not use every step.

## Genes
- nedA_1 (ETAA8_13690): Sialidase precursor [K01186; EC 3.2.1.18]
- nedA_2 (ETAA8_49160): Sialidase precursor [K01186; EC 3.2.1.18]
- nedA_3 (ETAA8_61930): Sialidase precursor [K01186; EC 3.2.1.18]
- ETAA8_66860: HEAT repeat protein [K01186; EC 3.2.1.18]
- atsA_43 (ETAA8_41730): Arylsulfatase [K01132; EC 3.1.6.4]
- ETAA8_12620: Arylsulfatase [K01136; EC 3.1.6.13]
- betC_4 (ETAA8_19150): Choline-sulfatase [K01136; EC 3.1.6.13]
- ETAA8_29880: Arylsulfatase [K01136; EC 3.1.6.13]
- betC_7 (ETAA8_34290): Choline-sulfatase [K01136; EC 3.1.6.13]
- ETAA8_40770: Arylsulfatase [K01136; EC 3.1.6.13]
- betC_1 (ETAA8_02110): Choline-sulfatase [K01565; EC 3.10.1.1]
- atsA_10 (ETAA8_15390): Arylsulfatase [K01565; EC 3.10.1.1]
- ETAA8_19580: Arylsulfatase [K01565; EC 3.10.1.1]
- ETAA8_36830: Arylsulfatase [K01565; EC 3.10.1.1]
- ETAA8_41420: Arylsulfatase [K01565; EC 3.10.1.1]
- betC_9 (ETAA8_56780): Choline-sulfatase [K01565; EC 3.10.1.1]

This pathway is Lysosome - Anatilimnocola aggregata.
KEGG pathway aagg04142
Class: Cellular Processes > Transport and catabolism

Lysosomes are membrane-delimited organelles in animal cells serving as the cell's main digestive compartment to which all sorts of macromolecules are delivered for degradation. They contain more than 40 hydrolases in an acidic environment (pH of about 5). After synthesis in the ER, lysosomal enzymes are decorated with mannose-6-phosphate residues, which are recognized by mannose-6-phosphate receptors in the trans-Golgi network. They are packaged into clathrin-coated vesicles and are transported to late endosomes. Substances for digestion are acquired by the lysosomes via a series of processes including endocytosis, phagocytosis, and autophagy.
